Organism: Pseudodesulfovibrio profundus. Proteins placed by automatic annotation (unreviewed entries).

Member: glycerol-3-phosphate dehydrogenase [NAD(P)(+)] (EC 1.1.1.94); glycerol-3-phosphate dehydrogenase (NAD(+)) (EC 1.1.1.8). Genes: gpsA (DPRO_1659, A0A2C8F7Y6)
  sn-glycerol 3-phosphate + NAD(+) = dihydroxyacetone phosphate + NADH + H(+) [RHEA:11092]
  sn-glycerol 3-phosphate + NADP(+) = dihydroxyacetone phosphate + NADPH + H(+) [RHEA:11096]

Pathway: glycerophospholipid metabolism (membrane lipid metabolism) in Pseudodesulfovibrio profundus.
